DTDP-L-rhamnose biosynthesis in Actinomyces howellii

Class: Carbohydrate biosynthesis. Proteins placed by automatic annotation (unreviewed entries).

Other members. Genes: rfbC (NCTC11636_02376, A0A448HJJ6)
